Coenzyme A biosynthesis in Bartonella birtlesii LL-WM9

Class: Cofactor biosynthesis. Proteins placed by automatic annotation (unreviewed entries).

Sub-pathway: CoA from (R)-pantothenate
Step 1 of 5: pantothenate kinase (EC 2.7.1.33). Genes: coaA (ME7_00060, J0Q613)
  (R)-pantothenate + ATP = (R)-4'-phosphopantothenate + ADP + H(+) [RHEA:16373]
Step 3 of 5: phosphopantothenoylcysteine decarboxylase (EC 4.1.1.36); phosphopantothenate--cysteine ligase (CTP) (EC 6.3.2.5). Genes: coaBC (ME7_01078, J0Q0N9)
  N-[(R)-4-phosphopantothenoyl]-L-cysteine + H(+) = (R)-4'-phosphopantetheine + CO2 [RHEA:16793]
  (R)-4'-phosphopantothenate + L-cysteine + CTP = N-[(R)-4-phosphopantothenoyl]-L-cysteine + CMP + diphosphate + H(+) [RHEA:19397]
Step 4 of 5: pantetheine-phosphate adenylyltransferase (EC 2.7.7.3). Genes: coaD (ME7_00499, J1J1Y1)
  (R)-4'-phosphopantetheine + ATP + H(+) = 3'-dephospho-CoA + diphosphate [RHEA:19801]
Step 5 of 5: dephospho-CoA kinase (EC 2.7.1.24). Genes: coaE (ME7_01047, J0YP86)
  3'-dephospho-CoA + ATP = ADP + CoA + H(+) [RHEA:18245]
